Thiamine diphosphate biosynthesis in Saccharothrix ecbatanensis

Class: Cofactor biosynthesis. Proteins placed by automatic annotation (unreviewed entries).

Sub-pathway: 4-amino-2-methyl-5-diphosphomethylpyrimidine from 5-amino-1-(5-phospho-D-ribosyl)imidazole
Step 2 of 3: hydroxymethylpyrimidine kinase (EC 2.7.1.49); phosphooxymethylpyrimidine kinase (EC 2.7.4.7). Genes: F4560_007041 (A0A7W9HRU7)
  4-amino-5-hydroxymethyl-2-methylpyrimidine + ATP = 4-amino-2-methyl-5-(phosphooxymethyl)pyrimidine + ADP + H(+) [RHEA:23096]
  4-amino-2-methyl-5-(phosphooxymethyl)pyrimidine + ATP = 4-amino-2-methyl-5-(diphosphooxymethyl)pyrimidine + ADP [RHEA:19893]

Sub-pathway: thiamine phosphate from 4-amino-2-methyl-5-diphosphomethylpyrimidine and 4-methyl-5-(2-phosphoethyl)-thiazole
Step 1 of 1: thiamine phosphate synthase (EC 2.5.1.3). Genes: thiE (F4560_007035, A0A7W9M4M5)
  2-[(2R,5Z)-2-carboxy-4-methylthiazol-5(2H)-ylidene]ethyl phosphate + 4-amino-2-methyl-5-(diphosphooxymethyl)pyrimidine + 2 H(+) = thiamine phosphate + CO2 + diphosphate [RHEA:47844]
  2-(2-carboxy-4-methylthiazol-5-yl)ethyl phosphate + 4-amino-2-methyl-5-(diphosphooxymethyl)pyrimidine + 2 H(+) = thiamine phosphate + CO2 + diphosphate [RHEA:47848]
  4-methyl-5-(2-phosphooxyethyl)-thiazole + 4-amino-2-methyl-5-(diphosphooxymethyl)pyrimidine + H(+) = thiamine phosphate + diphosphate [RHEA:22328]

Sub-pathway: thiamine diphosphate from thiamine phosphate
Step 1 of 1: thiamine-phosphate kinase (EC 2.7.4.16). Genes: thiL (F4560_005179, A0A7W9HNL7)
  thiamine phosphate + ATP = thiamine diphosphate + ADP [RHEA:15913]

Not placed at a step:
Member: glycine oxidase (EC 1.4.3.19). Genes: F4560_007036 (A0A7W9M4Q5)
  glycine + O2 + H2O = glyoxylate + H2O2 + NH4(+) [RHEA:11532]
Member: phosphomethylpyrimidine synthase (EC 4.1.99.17). Genes: thiC (F4560_007042, A0A7W9HRU5)
  5-amino-1-(5-phospho-beta-D-ribosyl)imidazole + S-adenosyl-L-methionine = 4-amino-2-methyl-5-(phosphooxymethyl)pyrimidine + CO + 5'-deoxyadenosine + formate + L-methionine + 3 H(+) [RHEA:24840]
Member: thiazole synthase (EC 2.8.1.10). Genes: thiG (F4560_007038, A0A7W9HRS0)
  [ThiS sulfur-carrier protein]-C-terminal-Gly-aminoethanethioate + 2-iminoacetate + 1-deoxy-D-xylulose 5-phosphate = [ThiS sulfur-carrier protein]-C-terminal Gly-Gly + 2-[(2R,5Z)-2-carboxy-4-methylthiazol-5(2H)-ylidene]ethyl phosphate + 2 H2O + H(+) [RHEA:26297]
